Organism: Equus caballus

Ligands in cell-cell communication lists:
ADIPOQ: listed by ConnectomeDB2025; inferred from the human pair; PMID 34403808
ANGPTL1: listed by ConnectomeDB2025; inferred from the human pair; PMID 22660330
ANGPTL7: listed by ConnectomeDB2025; inferred from the human pair; PMID 22660330
C1QA: listed by ConnectomeDB2025; inferred from the human pair; PMID 28325905
C1QB: listed by ConnectomeDB2025; inferred from the human pair; PMID 28325905
C1QC: listed by ConnectomeDB2025; inferred from the human pair; PMID 28325905
COL17A1: listed by ConnectomeDB2025; inferred from the human pair; PMID 16754721
COL1A1: listed by ConnectomeDB2025; inferred from the human pair; PMID 16754721
COL3A1: listed by ConnectomeDB2025; inferred from the human pair; PMID 16754721
COLEC12: listed by ConnectomeDB2025; inferred from the human pair; PMID 34260887
SFTPD: listed by ConnectomeDB2025; inferred from the human pair; PMID 24585933

Receptor: LAIR1